NAD(+) biosynthesis in Bacteroides nordii CL02T12C05

Class: Cofactor biosynthesis. Proteins placed by automatic annotation (unreviewed entries).

Sub-pathway: iminoaspartate from L-aspartate (dehydrogenase route)
Step 1 of 1: aspartate dehydrogenase (EC 1.4.1.21). Genes: nadX (HMPREF1068_01394, I8XP74)
  L-aspartate + NAD(+) + H2O = oxaloacetate + NH4(+) + NADH + H(+) [RHEA:11788]
  L-aspartate + NADP(+) + H2O = oxaloacetate + NH4(+) + NADPH + H(+) [RHEA:11784]

Sub-pathway: iminoaspartate from L-aspartate (oxidase route)
Step 1 of 1: L-aspartate oxidase (EC 1.4.3.16). Genes: HMPREF1068_00272 (I9H4T1)
  L-aspartate + O2 = iminosuccinate + H2O2 [RHEA:25876]

Sub-pathway: nicotinate D-ribonucleotide from nicotinate
Step 1 of 1: nicotinate phosphoribosyltransferase (EC 6.3.4.21). Genes: HMPREF1068_03819 (I8X342)
  5-phospho-alpha-D-ribose 1-diphosphate + nicotinate + ATP + H2O = nicotinate beta-D-ribonucleotide + ADP + phosphate + diphosphate [RHEA:36163]

Sub-pathway: quinolinate from iminoaspartate
Step 1 of 1: quinolinate synthase (EC 2.5.1.72). Genes: nadA (HMPREF1068_00253, I8XUF2)
  iminosuccinate + dihydroxyacetone phosphate = quinolinate + phosphate + 2 H2O + H(+) [RHEA:25888]

Sub-pathway: nicotinate D-ribonucleotide from quinolinate
Step 1 of 1: nicotinate-nucleotide diphosphorylase (carboxylating) (EC 2.4.2.19). Genes: HMPREF1068_03293 (I8X6N9)
  nicotinate beta-D-ribonucleotide + CO2 + diphosphate = quinolinate + 5-phospho-alpha-D-ribose 1-diphosphate + 2 H(+) [RHEA:12733]

Sub-pathway: deamido-NAD(+) from nicotinate D-ribonucleotide
Step 1 of 1: nicotinate-nucleotide adenylyltransferase (EC 2.7.7.18). Genes: nadD (HMPREF1068_03750, I8X4Q5)
  nicotinate beta-D-ribonucleotide + ATP + H(+) = deamido-NAD(+) + diphosphate [RHEA:22860]

Sub-pathway: NAD(+) from deamido-NAD(+) (L-Gln route)
Step 1 of 1: NAD(+) synthase (glutamine-hydrolyzing) (EC 6.3.5.1). Genes: nadE (HMPREF1068_01851, I9GYV1)
  deamido-NAD(+) + L-glutamine + ATP + H2O = L-glutamate + AMP + diphosphate + NAD(+) + H(+) [RHEA:24384]
